Organism: Bacillus benzoevorans. Proteins placed by automatic annotation (unreviewed entries).

Sub-pathway: 4-methyl-5-(2-phosphoethyl)-thiazole from 5-(2-hydroxyethyl)-4-methylthiazole
Step 1 of 1: hydroxyethylthiazole kinase (EC 2.7.1.50). Genes: thiM (HNR53_001859, A0A7X0LUR7), thiM (HNR53_002980, A0A7X0LW48)
  5-(2-hydroxyethyl)-4-methylthiazole + ATP = 4-methyl-5-(2-phosphooxyethyl)-thiazole + ADP + H(+) [RHEA:24212]

Sub-pathway: thiamine phosphate from 4-amino-2-methyl-5-diphosphomethylpyrimidine and 4-methyl-5-(2-phosphoethyl)-thiazole
Step 1 of 1: thiamine phosphate synthase (EC 2.5.1.3). Genes: thiE (HNR53_002981, A0A7X0LXD9)
  2-(2-carboxy-4-methylthiazol-5-yl)ethyl phosphate + 4-amino-2-methyl-5-(diphosphooxymethyl)pyrimidine + 2 H(+) = thiamine phosphate + CO2 + diphosphate [RHEA:47848]
  2-[(2R,5Z)-2-carboxy-4-methylthiazol-5(2H)-ylidene]ethyl phosphate + 4-amino-2-methyl-5-(diphosphooxymethyl)pyrimidine + 2 H(+) = thiamine phosphate + CO2 + diphosphate [RHEA:47844]
  4-methyl-5-(2-phosphooxyethyl)-thiazole + 4-amino-2-methyl-5-(diphosphooxymethyl)pyrimidine + H(+) = thiamine phosphate + diphosphate [RHEA:22328]

Not placed at a step:
Member: tRNA uracil 4-sulfurtransferase (EC 2.8.1.4). Genes: thiI (HNR53_002346, A0A7X0LV79)
  [ThiI sulfur-carrier protein]-S-sulfanyl-L-cysteine + a uridine in tRNA + 2 reduced [2Fe-2S]-[ferredoxin] + ATP + H(+) = [ThiI sulfur-carrier protein]-L-cysteine + a 4-thiouridine in tRNA + 2 oxidized [2Fe-2S]-[ferredoxin] + AMP + diphosphate [RHEA:24176]
  [ThiS sulfur-carrier protein]-C-terminal Gly-Gly-AMP + S-sulfanyl-L-cysteinyl-[cysteine desulfurase] + AH2 = [ThiS sulfur-carrier protein]-C-terminal-Gly-aminoethanethioate + L-cysteinyl-[cysteine desulfurase] + A + AMP + 2 H(+) [RHEA:43340]
Member: phosphomethylpyrimidine synthase (EC 4.1.99.17). Genes: thiC (HNR53_001961, A0A7X0HR05)
  5-amino-1-(5-phospho-beta-D-ribosyl)imidazole + S-adenosyl-L-methionine = 4-amino-2-methyl-5-(phosphooxymethyl)pyrimidine + CO + 5'-deoxyadenosine + formate + L-methionine + 3 H(+) [RHEA:24840]
Member: thiazole synthase (EC 2.8.1.10). Genes: thiG (HNR53_004450, A0A7X0HY49)
  [ThiS sulfur-carrier protein]-C-terminal-Gly-aminoethanethioate + 2-iminoacetate + 1-deoxy-D-xylulose 5-phosphate = [ThiS sulfur-carrier protein]-C-terminal Gly-Gly + 2-[(2R,5Z)-2-carboxy-4-methylthiazol-5(2H)-ylidene]ethyl phosphate + 2 H2O + H(+) [RHEA:26297]
Member: aminopyrimidine aminohydrolase (EC 3.5.99.2). Genes: HNR53_002983 (A0A7X0HT76)
  4-amino-5-aminomethyl-2-methylpyrimidine + H2O = 4-amino-5-hydroxymethyl-2-methylpyrimidine + NH4(+) [RHEA:31799]
  thiamine + H2O = 5-(2-hydroxyethyl)-4-methylthiazole + 4-amino-5-hydroxymethyl-2-methylpyrimidine + H(+) [RHEA:17509]

Pathway: thiamine diphosphate biosynthesis (cofactor biosynthesis) in Bacillus benzoevorans.
